A KEGG organism pathway
Organism: Rhinolophus ferrumequinum (greater horseshoe bat) (Eukaryotes > Animals > Mammals > Chiroptera)
Genes are placed on KEGG's reference pathway by orthology. The organism may not use every step.

Genes:
  117033746: carbonyl reductase [NADPH] 1 isoform X1 [K00079; EC 1.1.1.184, 1.1.1.189, 1.1.1.197]
  117021026: arylamine N-acetyltransferase 1 [K00622; EC 2.3.1.5]
  UGT2A2 (117022250): UDP-glucuronosyltransferase 2A2 isoform X1 [K00699; EC 2.4.1.17]
  117022636: UDP-glucuronosyltransferase 2B31-like [K00699; EC 2.4.1.17]
  UGT2B4 (117022641): UDP-glucuronosyltransferase 2B4 [K00699; EC 2.4.1.17]
  117025807: UDP-glucuronosyltransferase 1-1-like isoform X1 [K00699; EC 2.4.1.17]
  GSTM3 (117014255): glutathione S-transferase Mu 3 [K00799; EC 2.5.1.18]
  MGST3 (117014493): microsomal glutathione S-transferase 3 [K00799; EC 2.5.1.18]
  117014511: glutathione S-transferase Mu 1 [K00799; EC 2.5.1.18]
  117014512: glutathione S-transferase Mu 1 [K00799; EC 2.5.1.18]
  117017202: glutathione S-transferase theta-3-like isoform X1 [K00799; EC 2.5.1.18]
  117017588: glutathione S-transferase theta-4-like [K00799; EC 2.5.1.18]
  117017622: glutathione S-transferase A4 [K00799; EC 2.5.1.18]
  117017636: glutathione S-transferase A4-like isoform X1 [K00799; EC 2.5.1.18]
  117017875: glutathione S-transferase theta-2B-like [K00799; EC 2.5.1.18]
  GSTT2B (117017876): LOW QUALITY PROTEIN: glutathione S-transferase theta-2B [K00799; EC 2.5.1.18]
  117020738: glutathione S-transferase A2 isoform X1 [K00799; EC 2.5.1.18]
  117026457: microsomal glutathione S-transferase 3-like [K00799; EC 2.5.1.18]
  117028084: glutathione S-transferase Mu 4-like [K00799; EC 2.5.1.18]
  MGST1 (117029065): microsomal glutathione S-transferase 1 [K00799; EC 2.5.1.18]
  117033447: microsomal glutathione S-transferase 3-like [K00799; EC 2.5.1.18]
  GSTO2 (117035793): glutathione S-transferase omega-2 isoform X1 [K00799; EC 2.5.1.18]
  GSTO1 (117035988): glutathione S-transferase omega-1 [K00799; EC 2.5.1.18]
  MGST2 (117038400): microsomal glutathione S-transferase 2 isoform X1 [K00799; EC 2.5.1.18]
  EPHX1 (117018666): epoxide hydrolase 1 [K01253; EC 3.3.2.9]
  HPGDS (117021896): hematopoietic prostaglandin D synthase isoform X1 [K04097; EC 5.3.99.2, 2.5.1.18]
  117024155: cytochrome P450 1A1 [K07408; EC 1.14.14.1]
  117022727: cytochrome P450 1A2 [K07409; EC 1.14.14.1]
  117033397: cytochrome P450 1B1 [K07410; EC 1.14.14.1]
  117036205: cytochrome P450 2C18-like [K07413; EC 1.14.14.1]
  117036207: cytochrome P450 2C21-like [K07413; EC 1.14.14.1]
  117036211: cytochrome P450 2C19-like [K07413; EC 1.14.14.1]
  117036262: cytochrome P450 2C18-like [K07413; EC 1.14.14.1]
  117036412: cytochrome P450 2C23-like [K07413; EC 1.14.14.1]
  117036334: cytochrome P450 family 2 subfamily E1 [K07415; EC 1.14.14.-]
  117024570: cytochrome P450 3A12-like isoform X1 [K07424; EC 1.14.14.1]
  117024571: cytochrome P450 3A12-like isoform X1 [K07424; EC 1.14.14.1]
  117024573: cytochrome P450 3A12-like [K07424; EC 1.14.14.1]
  SULT2A1 (117034323): bile salt sulfotransferase isoform X1 [K11822; EC 2.8.2.14]
  117034619: bile salt sulfotransferase-like [K11822; EC 2.8.2.14]
  PTGS2 (117014281): prostaglandin G/H synthase 2 [K11987; EC 1.14.99.1]
  GSTK1 (117018169): glutathione S-transferase kappa 1 [K13299; EC 2.5.1.18]
  HSD11B1 (117015114): corticosteroid 11-beta-dehydrogenase isozyme 1 isoform X1 [K15680; EC 1.1.1.146]
  HSD11B1L (117037629): hydroxysteroid 11-beta-dehydrogenase 1-like protein isoform X1 [K15680; EC 1.1.1.146]
  117030858: glutathione S-transferase P [K23790; EC 2.5.1.18]
  117030859: glutathione S-transferase P-like [K23790; EC 2.5.1.18]

This pathway is Chemical carcinogenesis - DNA adducts - Rhinolophus ferrumequinum (greater horseshoe bat).
KEGG pathway rfq05204
Class: Human Diseases > Cancer: overview
